A KEGG organism pathway
Organism: Dechloromonas aromatica (Prokaryotes > Bacteria > Betaproteobacteria > Dechloromonas)
Derived from the reference map by orthology, which does not show that the pathway is active here.

Reactions:
O-1-Alk-1-enyl-2-acyl-sn-glycero-3-phosphoethanolamine => 1-(1-Alkenyl)-sn-glycero-3-phosphoethanolamine. O-1-Alk-1-enyl-2-acyl-sn-glycero-3-phosphoethanolamine + H2O <=> 1-(1-Alkenyl)-sn-glycero-3-phosphoethanolamine + Carboxylate (R07379, EC 3.1.1.4). Catalysed by phospholipase A1/A2: Daro_2090.
O-1-Alk-1-enyl-2-acyl-sn-glycero-3-phosphoethanolamine => 2-Acyl-1-(1-alkenyl)-sn-glycero-3-phosphate. O-1-Alk-1-enyl-2-acyl-sn-glycero-3-phosphoethanolamine + H2O <=> 2-Acyl-1-(1-alkenyl)-sn-glycero-3-phosphate + Ethanolamine (R07385, EC 3.1.4.4). Catalysed by phospholipase D1/2: Daro_0392, Daro_0396.
1-Radyl-2-acyl-sn-glycero-3-phosphocholine => 1-Organyl-2-lyso-sn-glycero-3-phosphocholine. 1-Radyl-2-acyl-sn-glycero-3-phosphocholine + H2O <=> 1-Organyl-2-lyso-sn-glycero-3-phosphocholine + Carboxylate (R07387, EC 3.1.1.4). Catalysed by phospholipase A1/A2: Daro_2090.

This pathway is Ether lipid metabolism - Dechloromonas aromatica.
KEGG pathway dar00565
Class: Metabolism > Lipid metabolism
